# RNA polymerase - Salimicrobium sp. PL1-032A
KEGG pathway sapl03020
Organism: Salimicrobium sp. PL1-032A (Prokaryotes > Bacteria > Bacilli > Salimicrobium)
Genes are placed on KEGG's reference pathway by orthology. The organism may not use every step.
Only part of this genome's gene assignments is listed here.
Class: Genetic Information Processing > Transcription

Genes:
  rpoB (U0355_00300): DNA-directed RNA polymerase subunit beta [K03043; EC 2.7.7.6]
  rpoE (U0355_03025): DNA-directed RNA polymerase subunit delta [K03048]
  rpoZ (U0355_07920): DNA-directed RNA polymerase subunit omega [K03060; EC 2.7.7.6]
